Ubiquinone biosynthesis in Azospirillum lipoferum 4B

Class: Cofactor biosynthesis. Proteins placed by automatic annotation (unreviewed entries).

Member: 4-hydroxybenzoate polyprenyltransferase (EC 2.5.1.39). Genes: ubiA (AZOLI_0664, G7Z3T6)
  all-trans-octaprenyl diphosphate + 4-hydroxybenzoate = 4-hydroxy-3-(all-trans-octaprenyl)benzoate + diphosphate [RHEA:27782]
Member: 2-methoxy-6-polyprenyl-1,4-benzoquinol methylase (EC 2.1.1.201); demethylmenaquinone methyltransferase (EC 2.1.1.163). Genes: ubiE (AZOLI_0096, G7Z7U6)
  a 2-methoxy-6-(all-trans-polyprenyl)benzene-1,4-diol + S-adenosyl-L-methionine = a 5-methoxy-2-methyl-3-(all-trans-polyprenyl)benzene-1,4-diol + S-adenosyl-L-homocysteine + H(+) [RHEA:28286]
  a 2-demethylmenaquinol + S-adenosyl-L-methionine = a menaquinol + S-adenosyl-L-homocysteine + H(+) [RHEA:42640]
Member: 3-demethylubiquinol 3-O-methyltransferase (EC 2.1.1.64); 2-polyprenyl-6-hydroxyphenol methylase (EC 2.1.1.222). Genes: ubiG (AZOLI_2864, G7Z6K1)
  a 3-demethylubiquinol + S-adenosyl-L-methionine = a ubiquinol + S-adenosyl-L-homocysteine + H(+) [RHEA:44380]
  a 3-(all-trans-polyprenyl)benzene-1,2-diol + S-adenosyl-L-methionine = a 2-methoxy-6-(all-trans-polyprenyl)phenol + S-adenosyl-L-homocysteine + H(+) [RHEA:31411]
Member: 3-demethoxyubiquinol 3-hydroxylase (EC 1.14.99.60). Genes: coq7 (AZOLI_0236, G7Z2R2)
  a 5-methoxy-2-methyl-3-(all-trans-polyprenyl)benzene-1,4-diol + AH2 + O2 = a 3-demethylubiquinol + A + H2O [RHEA:50908]
Other members. Genes: ubiB (AZOLI_0095, G7Z2D9), ubiU (AZOLI_p20723, G7ZDY9), ubiV (AZOLI_p20724, G7ZDZ0), ubiH (AZOLI_p40633, G7ZGM4)
